Organism: Triticum turgidum

Inferred computationally, by protein orthology, from the curated rice pathway; names of forms and residue numbers follow that pathway's proteins.

Steps (the source gives no order; links and order are inferred where one step's product is used by another):

(1) Phosphorylation of FD1
Inputs: FD1:CIPK3
Outputs: Phosphorylated FD1:CIPK3
Compartment: nucleoplasm
Catalysed by: Homologues of CIPK3, protein serine/threonine kinase activity (EC 2.7.11.-)
Where:
  FD1:CIPK3 = complex of Homologues of CIPK3, TRITD5Bv1G175990
  Homologues of CIPK3 = any of TRITD2Av1G025290, TRITD2Bv1G032930
  Phosphorylated FD1:CIPK3 = complex of Homologues of CIPK3, phospho-TRITD5Bv1G175990
  phospho-TRITD5Bv1G175990: with phosphorylated residue
Next: step 2

(2) Release of phosphorylated FD1
Inputs: Phosphorylated FD1:CIPK3
Outputs: phospho-TRITD5Bv1G175990
Compartment: nucleoplasm

(3) Expression of MADS14
Outputs: Homologues of MADS14
Compartment: nucleoplasm
Where:
  Homologues of MADS14 = any of TRITD5Av1G204680, TRITD5Bv1G200510

(4) Expression of MADS15
Outputs: Homologues of MADS15
Compartment: nucleoplasm
Activated by: FAC (Hd3a:14-3-3:FD1) | FAC (RFT1:14-3-3:FD1)
Where:
  Homologues of MADS15 = any of TRITD2Bv1G128790, TRITD2Av1G147580
  FAC (Hd3a:14-3-3:FD1) = complex of 2 phospho-TRITD5Bv1G175990, Hd3a:14-3-3 tetramer
  Hd3a:14-3-3 tetramer = complex of 2 Ghost homologue of Hd3a, 2 Ghost homologue of GF14C
  FAC (RFT1:14-3-3:FD1) = complex of RFT1:14-3-3 tetramer, 2 phospho-TRITD5Bv1G175990
  RFT1:14-3-3 tetramer = complex of 2 Ghost homologue of GF14C, 2 Ghost homologue of RFT1

Members (7): TRITD2Av1G025290, TRITD2Av1G147580, TRITD2Bv1G032930, TRITD2Bv1G128790, TRITD5Av1G204680, TRITD5Bv1G175990, TRITD5Bv1G200510

These steps make up the pathway: Transition from vegetative to reproductive shoot apical meristem
Plant Reactome R-TTU-8934257; GO: inflorescence development (GO:0010229)

Parent pathway: Inflorescence development